Cellular respiration > oxidative phosphorylation > NADH dehydrogenase complex > module P (proton translocation) > component ND5/NQO12
Fragaria vesca, MapMan bin assignment (PLAZA 5.0)

Identifier: 2.4.1.3.6
Parent bin: Cellular respiration > oxidative phosphorylation > NADH dehydrogenase complex > module P (proton translocation)

Genes assigned to this bin (1):
- FvH4_c1g00470
